Pathway: Pinene, camphor and geraniol degradation - Spirosoma rhododendri
KEGG pathway srho00907
Organism: Spirosoma rhododendri (Prokaryotes > Bacteria > Bacteroidota > Spirosoma)
Derived from the reference map by orthology, which does not show that the pathway is active here.
Class: Metabolism > Metabolism of terpenoids and polyketides

[Reactions]
* Geraniol => Geranial. Geraniol + NADP+ <=> Geranial + NADPH + H+ (R03581, EC 1.1.1.183). Catalysed by alcohol/geraniol dehydrogenase (NADP+): HH216_16975.
* 7-Methyl-3-oxo-6-octenoyl-CoA => 5-Methylhex-4-enoyl-CoA. 7-Methyl-3-oxo-6-octenoyl-CoA + CoA <=> 5-Methylhex-4-enoyl-CoA + Acetyl-CoA (R08091, EC 2.3.1.16). Catalysed by acetyl-CoA acyltransferase: HH216_03560.
* 5-Methyl-3-oxo-4-hexenoyl-CoA => 3-Methylcrotonyl-CoA. 5-Methyl-3-oxo-4-hexenoyl-CoA + CoA <=> 3-Methylcrotonyl-CoA + Acetyl-CoA (R08095, EC 2.3.1.16). Catalysed by acetyl-CoA acyltransferase: HH216_03560.
* Nerol => cis-Citral. Nerol + NADP+ <=> cis-Citral + NADPH + H+ (R08083, EC 1.1.1.183). Catalysed by alcohol/geraniol dehydrogenase (NADP+): HH216_16975.
